# Protein export - Actinocatenispora thailandica
KEGG pathway atl03060
Organism: Actinocatenispora thailandica (Prokaryotes > Bacteria > Actinomycetota > Actinocatenispora)
Derived from the reference map by orthology, which does not show that the pathway is active here.
Class: Genetic Information Processing > Folding, sorting and degradation

## Genes
* secY (Athai_53650): protein translocase subunit SecY [K03076]
* Athai_54110: hypothetical protein [K03073]
* secG (Athai_25770): preprotein translocase subunit SecG [K03075]
* secD (Athai_27650): protein translocase subunit SecD [K03072]
* secF (Athai_27660): protein-export membrane protein SecF [K03074]
* Athai_27640: hypothetical protein [K03210]
* Athai_63800: hypothetical protein [K03217]
* secA (Athai_08350): protein translocase subunit SecA [K03070; EC 7.4.2.8]
* ffh (Athai_22720): signal recognition particle protein [K03106; EC 3.6.5.4]
* ftsY (Athai_22670): signal recognition particle receptor FtsY [K03110]
* tatA (Athai_31010): sec-independent protein translocase protein TatA [K03116]
* tatB (Athai_43560): sec-independent protein translocase protein TatB [K03117]
* tatC (Athai_31000): Sec-independent protein translocase protein TatC [K03118]
* Athai_02720: hypothetical protein [K03100; EC 3.4.21.89]
* lepB (Athai_09600): S26 family signal peptidase [K03100; EC 3.4.21.89]
* Athai_21370: hypothetical protein [K03100; EC 3.4.21.89]
* Athai_23000: hypothetical protein [K03100; EC 3.4.21.89]
* Athai_24730: hypothetical protein [K03101; EC 3.4.23.36]
